Lipid metabolism > sphingolipid metabolism > sphingolipid desaturation > clade-I delta-8 sphingolipid desaturase (SLD)
Oryza sativa Japonica Group, MapMan bin assignment (MapMan store resource 541)

Identifier: 5.4.2.1
Parent bin: Lipid metabolism > sphingolipid metabolism > sphingolipid desaturation

Genes assigned to this bin (1):
- LOC4346776 (delta(8)-fatty-acid desaturase 2)
